Nitrogen metabolism - Pseudomonas sediminis
KEGG pathway psej00910
Organism: Pseudomonas sediminis (Prokaryotes > Bacteria > other Gammaproteobacteria > Pseudomonas)
Projected from a reference pathway through KEGG orthologs, so not all of it need apply to this organism.
Class: Metabolism > Energy metabolism

Assimilatory nitrate reduction, nitrate => ammonia (module M00531, complete in this genome):
1) Nitrate <=> Nitrite. Nitrite + Acceptor + H2O <=> Nitrate + Reduced acceptor (R00798, EC 1.7.99.-). Catalysed by assimilatory nitrate reductase catalytic subunit: HNQ25_12490.
2) Nitrite => Ammonia. Ammonia + 3 NAD+ + 2 H2O <=> Nitrite + 3 NADH + 3 H+ (R00787, EC 1.7.1.4). Catalysed by nitrite reductase [NAD(P)H] small subunit: nirD (HNQ25_12495); nitrite reductase [NAD(P)H] large subunit: HNQ25_12500. Alternatively: Ammonia + 3 NADP+ + 2 H2O <=> Nitrite + 3 NADPH + 3 H+ (R00789, EC 1.7.1.4). Catalysed by nitrite reductase [NAD(P)H] small subunit: nirD; nitrite reductase [NAD(P)H] large subunit: HNQ25_12500.

Further reactions:
  Carbamoyl phosphate => Carbamate. ATP + Carbamate <=> ADP + Carbamoyl phosphate (R01395, EC 2.7.2.2). Catalysed by carbamate kinase: arcC (HNQ25_18955).
  Ammonia => L-Glutamine. ATP + L-Glutamate + Ammonia <=> ADP + Orthophosphate + L-Glutamine (R00253, EC 6.3.1.2). Catalysed by glutamine synthetase: HNQ25_02045, HNQ25_02790, glnA (HNQ25_03960), HNQ25_10315, HNQ25_14310, HNQ25_20950, HNQ25_22660, HNQ25_22665.
  L-Glutamate <=> Ammonia. L-Glutamate + NAD+ + H2O <=> 2-Oxoglutarate + Ammonia + NADH + H+ (R00243, EC 1.4.1.2). Catalysed by glutamate dehydrogenase: HNQ25_10050.
  L-Glutamate <=> Ammonia. L-Glutamate + NADP+ + H2O <=> 2-Oxoglutarate + Ammonia + NADPH + H+ (R00248, EC 1.4.1.13, 1.4.1.4). Catalysed by glutamate dehydrogenase (NADP+): gdhA (HNQ25_15480); glutamate synthase (NADPH) large chain: gltB (HNQ25_21770); glutamate synthase (NADPH) small chain: HNQ25_21765.
  L-Glutamine => L-Glutamate. 2 L-Glutamate + NADP+ <=> L-Glutamine + 2-Oxoglutarate + NADPH + H+ (R00114, EC 1.4.1.13). Catalysed by glutamate synthase (NADPH) large chain: gltB; glutamate synthase (NADPH) small chain: HNQ25_21765.
  CO2 => HCO3-. HCO3- + H+ <=> CO2 + H2O (R10092, EC 4.2.1.1). Catalysed by carbonic anhydrase: HNQ25_02210, HNQ25_06260.
  HCO3- + Cyanate => Carbamate. Cyanate + H+ + HCO3- <=> CO2 + Carbamate (R03546, EC 4.2.1.104). Catalysed by cyanate lyase: cynS (HNQ25_21740).
  2-Nitropropane => Nitrite. Ethylnitronate + Oxygen + Reduced FMN <=> Acetaldehyde + Nitrite + FMN + H2O (R00025, EC 1.13.12.16). Catalysed by nitronate monooxygenase: HNQ25_04735, HNQ25_21515.
  Formamide => Ammonia + Formate. Formamide + H2O <=> Formate + Ammonia (R00524, EC 3.5.1.49). Catalysed by formamidase: HNQ25_20215.

Other genes on the map:
  HNQ25_12525: ABC transporter substrate-binding protein [K15576]
  HNQ25_21755: ABC transporter substrate-binding protein [K15576]
  ntrB (HNQ25_12520): nitrate ABC transporter permease [K15577]
  ntrB (HNQ25_21750): nitrate ABC transporter permease [K15577]
  HNQ25_12515: ABC transporter ATP-binding protein [K15578; EC 7.3.2.4]
  HNQ25_21745: ABC transporter ATP-binding protein [K15578; EC 7.3.2.4]

Modules complete in this genome:
  Assimilatory nitrate reduction, nitrate => ammonia (M00531)
